A KEGG organism pathway
Organism: Leopardus geoffroyi (Geoffroy's cat) (Eukaryotes > Animals > Mammals > Carnivora) (part 2 of 2)
Genes are placed on KEGG's reference pathway by orthology. The organism may not use every step.

## Genes
* CAMK2A (123576376): calcium/calmodulin-dependent protein kinase (CaM kinase) II [K04515; EC 2.7.11.17]
* CAMK2G (123577405): calcium/calmodulin-dependent protein kinase (CaM kinase) II [K04515; EC 2.7.11.17]
* CAMK2D (123593459): calcium/calmodulin-dependent protein kinase (CaM kinase) II [K04515; EC 2.7.11.17]
* CAMK2B (123606146): calcium/calmodulin-dependent protein kinase (CaM kinase) II [K04515; EC 2.7.11.17]
* GNB1 (123597035): guanine nucleotide-binding protein G(I)/G(S)/G(T) subunit beta-1 [K04536]
* GNB2 (123589736): guanine nucleotide-binding protein G(I)/G(S)/G(T) subunit beta-2 [K04537]
* GNB5 (123583009): guanine nucleotide-binding protein subunit beta-5 [K04539]
* 123600746: guanine nucleotide-binding protein G(I)/G(S)/G(O) subunit gamma-3 [K04540]
* GNG3 (123601839): guanine nucleotide-binding protein G(I)/G(S)/G(O) subunit gamma-3 [K04540]
* GNG5 (123598141): guanine nucleotide-binding protein G(I)/G(S)/G(O) subunit gamma-5 [K04542]
* GNG7 (123605062): guanine nucleotide-binding protein G(I)/G(S)/G(O) subunit gamma-7 [K04543]
* GNG8 (123578146): guanine nucleotide-binding protein G(I)/G(S)/G(O) subunit gamma-8 [K04544]
* GNG10 (123593137): guanine nucleotide-binding protein G(I)/G(S)/G(O) subunit gamma-10 [K04545]
* GNG11 (123606436): guanine nucleotide-binding protein G(I)/G(S)/G(O) subunit gamma-11 [K04546]
* GNG13 (123589436): guanine nucleotide-binding protein G(I)/G(S)/G(O) subunit gamma-13 [K04547]
* GNGT1 (123606435): guanine nucleotide-binding protein G(T) subunit gamma-T1 [K04548]
* GNGT2 (123603505): guanine nucleotide-binding protein G(I)/G(S)/G(O) subunit gamma-T2 [K04549]
* BCL2L1 (123580336): Bcl-2-like 1 (apoptosis regulator Bcl-X) [K04570]
* GNAI3 (123598399): guanine nucleotide-binding protein G(i) subunit alpha [K04630]
* GNAI2 (123605651): guanine nucleotide-binding protein G(i) subunit alpha [K04630]
* GNAI1 (123606376): guanine nucleotide-binding protein G(i) subunit alpha [K04630]
* GNAQ (123593351): guanine nucleotide-binding protein G(q) subunit alpha [K04634]
* GNA11 (123605082): guanine nucleotide-binding protein subunit alpha-11 [K04635]
* GNA13 (123603963): guanine nucleotide-binding protein subunit alpha-13 [K04639]
* BMP4 (123583856): bone morphogenetic protein 4 [K04662]
* TGFBR1 (123593851): TGF-beta receptor type-1 [K04674; EC 2.7.11.30]
* SP1 (123591977): transcription factor Sp1 [K04684]
* 123593682: cyclin-dependent kinase inhibitor 2B [K04685]
* IFNG (123590315): interferon gamma [K04687]
* RPS6KB2 (123601995): ribosomal protein S6 kinase beta [K04688; EC 2.7.11.1]
* RPS6KB1 (123604483): ribosomal protein S6 kinase beta [K04688; EC 2.7.11.1]
* STAT3 (123603733): signal transducer and activator of transcription 3 [K04692]
* PIM1 (123608304): proto-oncogene serine/threonine-protein kinase Pim-1 [K04702; EC 2.7.11.1]
* CBL (123600780): E3 ubiquitin-protein ligase CBL [K04707; EC 2.3.2.27]
* XIAP (123595379): E3 ubiquitin-protein ligase XIAP [K04725; EC 2.3.2.27]
* BID (123591267): BH3 interacting domain death agonist [K04726]
* NFKBIA (123583563): NF-kappa-B inhibitor alpha [K04734]
* RELA (123602296): transcription factor p65 [K04735]
* IL3 (123600568): interleukin 3 [K04736]
* IL3RA (123594908): (RefSeq) interleukin-3 receptor subunit alpha [K04737]
* CSF2RB (123590426): (RefSeq) cytokine receptor common subunit beta [K04738]
* IL6R (123586701): (RefSeq) interleukin-6 receptor subunit alpha isoform X1 [K05055]
* IL6ST (123605869): (RefSeq) interleukin-6 receptor subunit beta [K05060]
* CSF3R (123597619): (RefSeq) granulocyte colony-stimulating factor receptor isoform X1 [K05061]
* IL12RB1 (123607402): (RefSeq) interleukin-12 receptor subunit beta-1 isoform X1 [K05063]
* IL12RB2 (123598034): interleukin 12 receptor beta-2 [K05064]
* IL23R (123598035): interleukin 23 receptor [K05065]
* CSF2RA (123594900): (RefSeq) granulocyte-macrophage colony-stimulating factor receptor subunit alpha isoform X1 [K05066]
* 123594901: granulocyte-macrophage colony-stimulating factor receptor subunit alpha-like isoform X1 [K05066]
* IL5RA (123605908): (RefSeq) interleukin-5 receptor subunit alpha [K05067]
* IL2RA (123590726): (RefSeq) interleukin-2 receptor subunit alpha isoform X1 [K05068]
* IL2RB (123590064): (RefSeq) LOW QUALITY PROTEIN: interleukin-2 receptor subunit beta [K05069]
* IL2RG (123594227): (RefSeq) cytokine receptor common subunit gamma [K05070]
* IL4R (123588725): (RefSeq) interleukin-4 receptor subunit alpha isoform X1 [K05071]
* IL7R (123577941): (RefSeq) interleukin-7 receptor subunit alpha [K05072]
* IL15RA (123590725): (RefSeq) interleukin-15 receptor subunit alpha isoform X1 [K05074]
* IL13RA1 (123594235): (RefSeq) interleukin-13 receptor subunit alpha-1 [K05076]
* EPOR (123605309): erythropoietin receptor [K05079]
* ERBB2 (123603596): (RefSeq) receptor tyrosine-protein kinase erbB-2 isoform X1 [K05083; EC 2.7.10.1]
* IGF1R (123582544): (RefSeq) insulin-like growth factor 1 receptor isoform X1 [K05087; EC 2.7.10.1]
* PDGFRB (123576400): (RefSeq) platelet-derived growth factor receptor beta isoform X1 [K05089; EC 2.7.10.1]
* CSF1R (123576454): (RefSeq) macrophage colony-stimulating factor 1 receptor [K05090; EC 2.7.10.1]
* KIT (123595976): (RefSeq) mast\/stem cell growth factor receptor Kit isoform X1 [K05091; EC 2.7.10.1]
* FLT3 (123591278): (RefSeq) receptor-type tyrosine-protein kinase FLT3 isoform X1 [K05092; EC 2.7.10.1]
* FGFR2 (123577431): (RefSeq) fibroblast growth factor receptor 2 isoform X1 [K05093; EC 2.7.10.1]
* FGFR3 (123596278): (RefSeq) fibroblast growth factor receptor 3 isoform X1 [K05094; EC 2.7.10.1]
* FGFR4 (123581347): (RefSeq) fibroblast growth factor receptor 4 isoform X1 [K05095; EC 2.7.10.1]
* FLT4 (123601348): FMS-like tyrosine kinase 4 [K05097; EC 2.7.10.1]
* MET (123606743): proto-oncogene tyrosine-protein kinase Met [K05099; EC 2.7.10.1]
* ALK (123581285): (RefSeq) ALK tyrosine kinase receptor isoform X1 [K05119; EC 2.7.10.1]
* RET (123576794): proto-oncogene tyrosine-protein kinase Ret [K05126; EC 2.7.10.1]
* IFNAR1 (123610638): interferon receptor 1 [K05130]
* IFNAR2 (123610640): interferon receptor 2 [K05131]
* IFNGR1 (123609067): (RefSeq) interferon gamma receptor 1 [K05132]
* IFNGR2 (123610636): interferon gamma receptor 2 [K05133]
* IL6 (123606540): interleukin 6 [K05405]
* IL12A (123611313): interleukin 12A [K05406]
* 123592766: interferon alpha-like [K05414]
* 123592775: interferon alpha [K05414]
* IL12B (123611387): interleukin 12B [K05425]
* IL23A (123590922): interleukin 23 subunit alpha [K05426]
* IL5 (123603474): interleukin 5 [K05428]
* IL2 (123592954): interleukin 2 [K05429]
* IL4 (123600835): interleukin 4 [K05430]
* IL7 (123586013): interleukin 7 [K05431]
* IL15 (123592048): interleukin 15 [K05433]
* IL13 (123603484): interleukin 13 [K05435]
* EPO (123589746): erythropoietin [K05437]
* VEGFA (123608429): vascular endothelial growth factor A [K05448]
* VEGFC (123584620): vascular endothelial growth factor C/D [K05449]
* VEGFD (123595083): vascular endothelial growth factor C/D [K05449]
* FLT3LG (123578039): fms-related tyrosine kinase 3 ligand [K05454]
* IGF1 (123590772): insulin-like growth factor 1 [K05459]
* HGF (123606383): hepatocyte growth factor [K05460]
* KITLG (123591545): KIT ligand [K05461]
* LAMC1 (123584942): laminin, gamma 1 [K05635]
* LAMB1 (123606284): laminin, beta 1 [K05636]
* LAMA1 (123588483): laminin, alpha 1/2 [K05637]
* LAMA2 (123608997): laminin, alpha 1/2 [K05637]
* NFE2L2 (123599130): nuclear factor erythroid 2-related factor 2 [K05638]
* CDH1 (123579359): (RefSeq) cadherin-1 [K05689]
* CTNNA3 (123576579): catenin alpha [K05691]
* CTNNA1 (123580457): catenin alpha [K05691]
* CTNNA2 (123581029): catenin alpha [K05691]
* FN1 (123599427): (RefSeq) fibronectin isoform X1 [K05717]
* ITGB1 (123590499): (RefSeq) integrin beta-1 isoform X1 [K05719]
* PTK2 (123585404): focal adhesion kinase 1 [K05725; EC 2.7.10.2]
* PLCB1 (123580491): phosphatidylinositol phospholipase C, beta [K05858; EC 3.1.4.11]
* PLCB4 (123580494): phosphatidylinositol phospholipase C, beta [K05858; EC 3.1.4.11]
* PLCB2 (123583174): phosphatidylinositol phospholipase C, beta [K05858; EC 3.1.4.11]
* PLCB3 (123601890): phosphatidylinositol phospholipase C, beta [K05858; EC 3.1.4.11]
* PLCG2 (123577697): phosphatidylinositol phospholipase C, gamma-2 [K05859; EC 3.1.4.11]
* DLL3 (123578958): delta [K06051]
* DLL4 (123583141): delta [K06051]
* DLL1 (123609331): delta [K06051]
* JAG1 (123580507): (RefSeq) protein jagged-1 [K06052]
* HES1 (123611070): hairy and enhancer of split 1 [K06054]
* HES5 (123597057): hairy and enhancer of split 5 [K06055]
* HDAC1 (123597533): histone deacetylase 1/2 [K06067; EC 3.5.1.98]
* HDAC2 (123608888): histone deacetylase 1/2 [K06067; EC 3.5.1.98]
* PTCH1 (123593695): patched 1 [K06225]
* SMO (123606844): smoothened [K06226]
* SUFU (123577010): suppressor of fused [K06229]
* GLI3 (123606239): zinc finger protein GLI3 [K06230]
* HHIP (123591930): hedgehog interacting protein [K06231]
* COL4A6 (123595132): collagen type IV alpha [K06237]
* COL4A5 (123595344): collagen type IV alpha [K06237]
* COL4A4 (123599561): collagen type IV alpha [K06237]
* COL4A3 (123599562): collagen type IV alpha [K06237]
* COL4A2 (123599731): collagen type IV alpha [K06237]
* COL4A1 (123599737): collagen type IV alpha [K06237]
* LAMA5 (123579889): laminin, alpha 3/5 [K06240]
* LAMA3 (123588273): laminin, alpha 3/5 [K06240]
* LAMA4 (123608876): laminin, alpha 4 [K06241]
* LAMB2 (123607459): laminin, beta 2 [K06243]
* LAMB3 (123584819): laminin, beta 3 [K06244]
* LAMB4 (123606283): laminin, beta 4 [K06245]
* LAMC2 (123584945): laminin, gamma 2 [K06246]
* LAMC3 (123593066): laminin, gamma 3 [K06247]
* ITGA2B (123603824): (RefSeq) integrin alpha-IIb [K06476]
* ITGA2 (123576841): (RefSeq) integrin alpha-2 [K06481]
* ITGA3 (123603485): (RefSeq) integrin alpha-3 isoform X1 [K06482]
* ITGA6 (123599080): (RefSeq) integrin alpha-6 isoform X1 [K06485]
* ITGAV (123599190): (RefSeq) integrin alpha-V [K06487]
* RB1 (123597328): retinoblastoma-associated protein [K06618]
* ABL1 (123593207): abelson tyrosine-protein kinase 1 [K06619; EC 2.7.10.2]
* E2F3 (123607971): transcription factor E2F3 [K06620]
* 123593681: cyclin-dependent kinase inhibitor 2A [K06621]
* CDKN1B (123591349): cyclin-dependent kinase inhibitor 1B [K06624]
* CDKN1A (123608290): cyclin-dependent kinase inhibitor 1A [K06625]
* CCNE1 (123579077): G1/S-specific cyclin-E1 [K06626]
* CCNE2 (123585752): G1/S-specific cyclin-E1 [K06626]
* CCNA2 (123593062): cyclin-A [K06627]
* CCNA1 (123596006): cyclin-A [K06627]
* MDM2 (123591363): E3 ubiquitin-protein ligase Mdm2 [K06643; EC 2.3.2.27]
* DCC (123588247): deleted in colorectal carcinoma [K06765]
* FOXO1 (123596458): forkhead box protein O1 [K07201]
* MTOR (123597172): serine/threonine-protein kinase mTOR [K07203; EC 2.7.11.1]
* IKBKB (123588320): inhibitor of nuclear factor kappa-B kinase subunit beta [K07209; EC 2.7.11.10]
* IKBKG (123594797): inhibitor of nuclear factor kappa-B kinase subunit gamma [K07210]
* SLC2A1 (123597718): MFS transporter, SP family, solute carrier family 2 (facilitated glucose transporter), member 1 [K07299]
* ARHGEF12 (123600806): Rho guanine nucleotide exchange factor 12 [K07532]
* KRAS (123591324): GTPase KRas [K07827]
* NRAS (123598503): GTPase NRas [K07828]
* RALA (123606250): Ras-related protein Ral-A [K07834]
* RALB (123598792): Ras-related protein Ral-B [K07835]
* RAC2 (123590366): Ras-related C3 botulinum toxin substrate 2 [K07860]
* RAC3 (123604163): Ras-related C3 botulinum toxin substrate 3 [K07861]
* RASSF5 (123586786): Ras association domain-containing protein 5 [K08015]
* ADCY1 (123606170): adenylate cyclase 1 [K08041; EC 4.6.1.1]
* ADCY2 (123578972): adenylate cyclase 2 [K08042; EC 4.6.1.1]
* ADCY3 (123581454): adenylate cyclase 3 [K08043; EC 4.6.1.1]
* ADCY4 (123583456): adenylate cyclase 4 [K08044; EC 4.6.1.1]
* ADCY5 (123610975): adenylate cyclase 5 [K08045; EC 4.6.1.1]
* ADCY6 (123590984): adenylate cyclase 6 [K08046; EC 4.6.1.1]
* ADCY7 (123579125): adenylate cyclase 7 [K08047; EC 4.6.1.1]
* ADCY8 (123585446): adenylate cyclase 8 [K08048; EC 4.6.1.1]
* ADCY9 (123589145): adenylate cyclase 9 [K08049; EC 4.6.1.1]
* HIF1A (123583956): hypoxia-inducible factor 1 alpha [K08268]
* RUNX1 (123610604): runt-related transcription factor 1 [K08367]
* LPAR5 (123590007): lysophosphatidic acid receptor 5 [K08390]
* RXRA (123593597): retinoid X receptor alpha [K08524]
* RXRB (123608225): retinoid X receptor beta [K08525]
* RXRG (123586346): retinoid X receptor gamma [K08526]
* RARA (123603617): retinoic acid receptor alpha [K08527]
* RARB (123575705): retinoic acid receptor beta [K08528]
* PPARG (123605991): peroxisome proliferator-activated receptor gamma [K08530]
* ESR1 (123609182): estrogen receptor alpha [K08550]
* ESR2 (123583978): estrogen receptor beta [K08551]
* AR (123595399): androgen receptor [K08557]
* RALGDS (123592422): ral guanine nucleotide dissociation stimulator [K08732]
* APPL1 (123605771): DCC-interacting protein 13 alpha [K08733]
* MLH1 (123575826): DNA mismatch repair protein MLH1 [K08734]
* MSH2 (123580759): DNA mismatch repair protein MSH2 [K08735]
* MSH3 (123607525): DNA mismatch repair protein MSH3 [K08736]
* MSH6 (123580760): DNA mismatch repair protein MSH6 [K08737]
* 123596914: cytochrome c, testis-specific-like [K08738]
* RALBP1 (123588563): RalA-binding protein 1 [K08773]
* TGFA (123580923): transforming growth factor, alpha [K08774]
* BRCA2 (123595616): breast cancer 2 susceptibility protein [K08775]
* DAPK2 (123581881): death-associated protein kinase [K08803; EC 2.7.11.1]
* DAPK1 (123593611): death-associated protein kinase [K08803; EC 2.7.11.1]
* DAPK3 (123605111): death-associated protein kinase [K08803; EC 2.7.11.1]
* PIM2 (123594754): proto-oncogene serine/threonine-protein kinase Pim-2 [K08806; EC 2.7.11.1]
* ARAF (123595376): A-Raf proto-oncogene serine/threonine-protein kinase [K08845; EC 2.7.11.1]
* BCR (123588281): breakpoint cluster region protein [K08878; EC 2.7.11.1]
* CEBPA (123579043): CCAAT/enhancer binding protein (C/EBP), alpha [K09055]
* HEY1 (123586008): hairy and enhancer of split related with YRPW motif [K09091]
* HEYL (123599853): hairy and enhancer of split related with YRPW motif [K09091]
* HEY2 (123608974): hairy and enhancer of split related with YRPW motif [K09091]
* EPAS1 (123580735): hypoxia-inducible factor 2 alpha [K09095]
* ARNT (123598661): aryl hydrocarbon receptor nuclear translocator [K09097]
* NCOA1 (123581457): nuclear receptor coactivator 1 [K09101; EC 2.3.1.48]
* CCDC6 (123576546): coiled-coil domain-containing protein 6 [K09288]
* NCOA4 (123576757): nuclear receptor coactivator 4 [K09289]
* TPM3 (123586689): tropomyosin 3 [K09290]
* TPR (123584977): nucleoprotein TPR [K09291]
* TFG (123610795): protein TFG [K09292]
* PAX8 (123581103): paired box protein 8 [K09293]
* NKX3-1 (123587310): homeobox protein Nkx-3.1 [K09348]
* E2F2 (123597367): transcription factor E2F2 [K09389]
* SPI1 (123601659): transcription factor PU.1 [K09438]
* MITF (123605867): microphthalmia-associated transcription factor [K09455]
* HSP90B1 (123590546): heat shock protein 90kDa beta [K09487]
* EGLN1 (123576478): hypoxia-inducible factor prolyl hydroxylase [K09592; EC 1.14.11.29]
* EGLN2 (123578921): hypoxia-inducible factor prolyl hydroxylase [K09592; EC 1.14.11.29]
* EGLN3 (123583535): hypoxia-inducible factor prolyl hydroxylase [K09592; EC 1.14.11.29]
* AGT (123576492): angiotensinogen [K09821]
* TRAF4 (123603247): TNF receptor-associated factor 4 [K09848]
* TRAF5 (123584845): TNF receptor-associated factor 5 [K09849]
* RASSF1 (123605659): Ras association domain-containing protein 1 [K09850]
* CXCL8 (123595867): interleukin 8 [K10030]
* CXCL12 (123576774): C-X-C motif chemokine 12 [K10031]
* RUNX1T1 (123585786): (RefSeq) protein CBFA2T1 isoform X1 [K10053]
* PML (123582730): E3 SUMO-protein ligase PML [K10054; EC 2.3.2.-]
* ZBTB16 (123600682): zinc finger and BTB domain-containing protein 16 [K10055]
* JUP (123603708): junction plakoglobin [K10056]
* PMAIP1 (123587697): phorbol-12-myristate-13-acetate-induced protein 1 [K10131]
* BBC3 (123578765): Bcl-2-binding component 3 [K10132]
* DDB2 (123601655): DNA damage-binding protein 2 [K10140]
* CCND2 (123591183): G1/S-specific cyclin-D2 [K10151]
* CCND3 (123608366): G1/S-specific cyclin-D3 [K10152]
* KEAP1 (123605275): kelch-like protein 19 [K10456]
* ZBTB17 (123597239): zinc finger and BTB domain-containing protein 17 [K10500]
* PTCH2 (123597779): patched 2 [K11101]
* TERT (123579285): telomerase reverse transcriptase [K11126; EC 2.7.7.49]
* JAK1 (123598014): Janus kinase 1 [K11217; EC 2.7.10.2]
* JAK3 (123607393): Janus kinase 3 [K11218; EC 2.7.10.2]
* STAT1 (123599236): signal transducer and activator of transcription 1 [K11220]
* STAT2 (123590917): signal transducer and activator of transcription 2 [K11221]
* STAT4 (123599237): signal transducer and activator of transcription 4 [K11222]
* 123603732: signal transducer and activator of transcription 5A [K11223]
* STAT5B (123603731): signal transducer and activator of transcription 5B [K11224]
* STAT6 (123590049): signal transducer and activator of transcription 6 [K11225]
* NCOA3 (123580064): nuclear receptor coactivator 3 [K11256; EC 2.3.1.48]
* PTGS2 (123584985): prostaglandin-endoperoxide synthase 2 [K11987; EC 1.14.99.1]
* SHH (123607172): sonic hedgehog [K11988]
* ARHGEF1 (123578856): Rho guanine nucleotide exchange factor 1 [K12330]
* ARHGEF11 (123585910): Rho guanine nucleotide exchange factor 11 [K12331]
* RASGRP2 (123601909): RAS guanyl-releasing protein 2 [K12361]
* RASGRP3 (123581256): RAS guanyl-releasing protein 3 [K12362]
* RASGRP4 (123579004): RAS guanyl-releasing protein 4 [K12363]
* NOS2 (123603284): nitric-oxide synthase, inducible [K13241; EC 1.14.13.39]
* TGFB1 (123578892): transforming growth factor beta-1 [K13375]
* TGFB2 (123586509): transforming growth factor beta-2 [K13376]
* TGFB3 (123584103): transforming growth factor beta-3 [K13377]
* IGF2 (123602095): insulin-like growth factor 2 [K13769]
* BAK1 (123608251): Bcl-2 homologous antagonist/killer [K14021]
* ARNT2 (123584428): aryl hydrocarbon receptor nuclear translocator 2 [K15589]
* 123602233: baculoviral IAP repeat-containing protein 2/3 [K16060]
* BIRC2 (123602235): baculoviral IAP repeat-containing protein 2/3 [K16060]
* BIRC7 (123579871): baculoviral IAP repeat-containing protein 7/8 [K16061]
* BCL2L11 (123581141): Bcl-2-like protein 11 [K16341]
* EDN1 (123608027): endothelin-1 [K16366]
* GLI1 (123590837): zinc finger protein GLI1 [K16797]
* GLI2 (123598785): zinc finger protein GLI2 [K16798]
* VEGFB (123601880): vascular endothelial growth factor B [K16858]
* PGF (123584086): placenta growth factor [K16859]
* PDGFB (123591371): platelet-derived growth factor subunit B [K17386]
* ROCK2 (123581580): Rho-associated protein kinase 2 [K17388; EC 2.7.11.39]
* E2F1 (123580295): transcription factor E2F1 [K17454]
* FGF1 (123605365): fibroblast growth factor 1 [K18496]
* FGF2 (123592854): fibroblast growth factor 2 [K18497]
* KIF7 (123584480): kinesin family member 7 [K18806]
* PLEKHG5 (123597111): pleckstrin homology domain-containing family G member 5 [K19464]
* PRKCB (123589468): classical protein kinase C beta type [K19662; EC 2.7.11.13]
* PRKCG (123578626): classical protein kinase C gamma type [K19663; EC 2.7.11.13]
* NOTCH2 (123598563): Notch 2 [K20994]
* NOTCH3 (123605446): Notch 3 [K20995]
* NOTCH4 (123608182): Notch 4 [K20996]
* BMP2 (123580486): bone morphogenetic protein 2 [K21283]
* JAG2 (123584363): jagged-2 [K21635]
* TXNRD2 (123588283): thioredoxin reductase (NADPH) [K22182; EC 1.8.1.9]
* TXNRD1 (123592185): thioredoxin reductase (NADPH) [K22182; EC 1.8.1.9]
* TXNRD3 (123606100): thioredoxin reductase (NADPH) [K22182; EC 1.8.1.9]
* FGF23 (123591769): fibroblast growth factor 23 [K22428]
* FGF21 (123578082): fibroblast growth factor 21 [K22429]
* FGF19 (123602058): fibroblast growth factor 19 [K22603]
* SMAD3 (123582836): mothers against decapentaplegic homolog 3 [K23605]
* 123602012: glutathione S-transferase P [K23790; EC 2.5.1.18]

Name of this pathway: Pathways in cancer - Leopardus geoffroyi (Geoffroy's cat)
KEGG pathway lgf05200
